Organism: Oryza sativa Japonica Group
Source: PlantRegMap

Genes with the motif in their promoter (649):
LOC_Os05g33160, LOC_Os12g16750, LOC_Os03g47749, LOC_Os10g09220, LOC_Os04g42520, LOC_Os02g38540, LOC_Os08g28600, LOC_Os06g21270, LOC_Os06g20280, LOC_Os12g15040, LOC_Os01g19630, LOC_Os10g18600, LOC_Os02g38620, LOC_Os01g06876, LOC_Os05g12050, LOC_Os05g23320, LOC_Os10g12680, LOC_Os05g09080, LOC_Os08g23070, LOC_Os11g02440, LOC_Os02g30600, LOC_Os04g22740, LOC_Os05g32780, LOC_Os03g54130, LOC_Os04g10120,
LOC_Os05g48210, LOC_Os09g17400, LOC_Os11g06300, LOC_Os05g25920, LOC_Os08g43815, LOC_Os09g26310, LOC_Os08g44510, LOC_Os02g35315, LOC_Os07g01890, LOC_Os10g06340, LOC_Os04g04574, LOC_Os03g27840, LOC_Os03g48280, LOC_Os07g13380, LOC_Os05g34320, LOC_Os03g03220, LOC_Os04g32760, LOC_Os04g08832, LOC_Os10g06190, LOC_Os12g12560, LOC_Os01g27980, LOC_Os02g07290, LOC_Os07g09210, LOC_Os06g01590, LOC_Os04g38010,
LOC_Os03g62200, CPK19, LOC_Os05g19560, LOC_Os05g18320, LOC_Os05g17670, LOC_Os03g02900, LOC_Os06g45140, LOC_Os05g02350, LOC_Os03g36970, LOC_Os01g61180, LOC_Os12g15050, LOC_Os03g01870, LOC_Os10g33780, LOC_Os08g20849, LOC_Os02g03850, LOC_Os08g29840, LOC_Os06g31440, LOC_Os06g13140, LOC_Os02g29190, wsl3, LOC_Os10g35060, LOC_Os04g32390, LOC_Os01g21980, LOC_Os12g23440, LOC_Os12g31440,
LOC_Os02g52760, LOC_Os03g63370, LOC_Os05g07650, LOC_Os02g29610, LOC_Os01g42950, LOC_Os10g09080, LOC_Os03g03230, LOC_Os11g44730, LOC_Os03g27410, LOC_Os06g07830, LOC_Os05g23940, LOC_Os02g10700, LOC_Os03g36460, LOC_Os11g28350, LOC_Os05g20230, LOC_Os01g61810, LOC_Os12g38250, LOC_Os07g49030, LOC_Os03g58960, LOC_Os05g43780, LOC_Os02g51119, LOC_Os07g45690, LOC_Os11g03360, LOC_Os11g25860, LOC_Os03g45740,
LOC_Os02g15890, LOC_Os08g07100, LOC_Os12g36070, LOC_Os11g44740, LOC_Os10g05130, LOC_Os10g23884, LOC_Os01g23490, LOC_Os01g16260, LOC_Os12g38470, LOC_Os11g48030, LOC_Os03g48190, LOC_Os07g37060, LOC_Os11g10790, LOC_Os11g28070, LOC_Os02g43580, LOC_Os01g73940, LOC_Os08g32270, LOC_Os01g22530, LOC_Os08g07080, LOC_Os05g18524, LOC_Os06g09850, LOC_Os05g19140, LOC_Os03g62630, LOC_Os12g19910, LOC_Os12g16250,
LOC_Os02g46670, LOC_Os07g13310, LOC_Os07g30880, LOC_Os09g26800, LOC_Os02g40320, LOC_Os08g11010, LOC_Os01g60930, LOC_Os02g45920, LOC_Os06g50560, LOC_Os04g43710, LOC_Os12g28990, LOC_Os07g43530, LOC_Os01g29230, LOC_Os01g38650, LOC_Os04g01540, LOC_Os11g42200, LOC_Os10g24910, LOC_Os08g28820, LOC_Os03g56770, LOC_Os08g12280, LOC_Os04g38129, LOC_Os08g14530, LOC_Os01g65320, LOC_Os05g49750, LOC_Os01g07540,
LOC_Os11g07120, LOC_Os06g28124, LOC_Os03g17510, LOC_Os09g13750, LOC_Os02g06779, LOC_Os11g07310, LOC_Os04g47320, LOC_Os06g31020, LOC_Os06g11740, LOC_Os04g35739, LOC_Os10g16910, LOC_Os11g09560, LOC_Os10g06410, LOC_Os07g07690, LOC_Os12g34390, LOC_Os01g58420, LOC_Os06g05110, LOC_Os02g17150, LOC_Os11g10280, LOC_Os02g38560, LOC_Os08g11770, LOC_Os08g25890, LOC_Os07g15480, LOC_Os01g60790, LOC_Os07g26500,
LOC_Os05g27910, LOC_Os04g21760, LOC_Os08g12290, LOC_Os11g12100, LOC_Os03g43020, LOC_Os05g32420, LOC_Os02g17410, LOC_Os08g11790, LOC_Os12g43810, LOC_Os09g04290, LOC_Os10g20030, LOC_Os01g23640, LOC_Os12g42920, LOC_Os05g23370, LOC_Os05g37150, LOC_Os03g36720, LOC_Os08g11000, LOC_Os06g33010, LOC_Os10g21110, LOC_Os02g52690, LOC_Os01g49740, LOC_Os09g01270, LOC_Os10g04710, LOC_Os04g48170, LOC_Os07g16910,
LOC_Os04g51920, LOC_Os06g06780, LOC_Os01g36040, LOC_Os11g24740, LOC_Os09g37860, LOC_Os11g07450, LOC_Os08g16330, LOC_Os12g30214, LOC_Os04g10860, LOC_Os10g34920, LOC_Os12g08070, LOC_Os04g07660, LOC_Os08g40000, LOC_Os01g27190, LOC_Os01g71540, LOC_Os05g18490, LOC_Os09g17390, LOC_Os07g40830, LOC_Os03g16770, LOC_Os02g14790, LOC_Os11g12870, LOC_Os09g37240, LOC_Os01g10210, LOC_Os08g40990, LOC_Os02g01800,
LOC_Os07g13440, LOC_Os03g10980, LOC_Os12g37150, LOC_Os01g39010, LOC_Os02g51920, LOC_Os06g40050, LOC_Os02g17940, LOC_Os11g09770, LOC_Os09g22260, LOC_Os12g07350, LOC_Os06g08690, LOC_Os08g21200, LOC_Os04g31390, LOC_Os09g01340, LOC_Os09g02060, LOC_Os06g34580, LOC_Os01g41710, LOC_Os03g15150, LOC_Os09g36730, LOC_Os10g09190, LOC_Os06g43190, LOC_Os02g29160, LOC_Os08g03470, LOC_Os01g21870, LOC_Os04g12880,
LOC_Os10g22380, LOC_Os07g17570, LOC_Os06g09490, LOC_Os05g18220, LOC_Os01g60590, LOC_Os12g37290, LOC_Os10g35644, LOC_Os09g33800, LOC_Os02g25270, LOC_Os10g31040, LOC_Os11g01530, LOC_Os11g14170, LOC_Os11g13490, LOC_Os02g09380, LOC_Os05g41340, LOC_Os01g18390, LOC_Os07g43950, LOC_Os03g18300, LOC_Os03g05180, LOC_Os02g11980, LOC_Os10g22560, LOC_Os04g07650, LOC_Os01g36170, LOC_Os04g20540, LOC_Os06g05130,
LOC_Os01g53255, LOC_Os04g06470, LOC_Os03g53010, LOC_Os12g28980, LOC_Os11g19160, LOC_Os02g55520, LOC_Os10g21398, LOC_Os03g63930, LOC_Os10g06170, LOC_Os04g42680, ChrSy.fgenesh.gene.68, LOC_Os01g64890, LOC_Os08g11930, LOC_Os06g42430, LOC_Os09g32770, LOC_Os06g32390, LOC_Os06g23560, LOC_Os06g02840, LOC_Os06g33770, LOC_Os04g26660, LOC_Os04g03100, LOC_Os02g14700, LOC_Os08g35220, LOC_Os08g37350, LOC_Os02g57660,
LOC_Os04g58734, LOC_Os10g08710, LOC_Os01g66860, LOC_Os04g07280, LOC_Os01g61170, LOC_Os05g16720, LOC_Os04g13920, LOC_Os11g39880, LOC_Os04g22000, LOC_Os01g09150, LOC_Os01g27940, LOC_Os06g14260, LOC_Os02g33670, LOC_Os05g19360, LOC_Os05g16430, LOC_Os09g10510, LOC_Os05g46740, LOC_Os03g59020, LOC_Os07g38340, LOC_Os05g17410, LOC_Os06g10420, LOC_Os07g16030, LOC_Os12g15314, LOC_Os05g50900, LOC_Os01g12400,
LOC_Os02g27880, LOC_Os05g17320, LOC_Os09g21796, LOC_Os05g41670, LOC_Os12g39970, LOC_Os06g06870, LOC_Os02g39850, LOC_Os01g14550, LOC_Os04g50740, LOC_Os08g13580, LOC_Os07g02090, LOC_Os11g12210, LOC_Os03g50355, LOC_Os09g12400, LOC_Os04g07370, LOC_Os10g41160, LOC_Os07g09330, LOC_Os12g12110, LOC_Os01g45830, LOC_Os05g27980, LOC_Os07g09640, LOC_Os09g30414, LOC_Os05g17100, LOC_Os05g20170, LOC_Os07g26480,
LOC_Os01g12160, LOC_Os08g41280, LOC_Os01g58690, LOC_Os01g04290, LOC_Os05g16790, LOC_Os01g14610, LOC_Os12g29220, LOC_Os01g10890, LOC_Os12g27590, LOC_Os09g01260, LOC_Os05g17530, LOC_Os05g20220, LOC_Os04g21220, LOC_Os04g02010, ChrUn.fgenesh.gene.12, LOC_Os08g15430, LOC_Os01g64870, LOC_Os01g70210, LOC_Os09g20490, LOC_Os10g17340, LOC_Os11g11530, LOC_Os03g51030, LOC_Os11g11600, LOC_Os04g05160, LOC_Os01g07370,
LOC_Os06g35110, LOC_Os11g26980, LOC_Os12g18460, LOC_Os10g34970, LOC_Os04g33370, LOC_Os08g21830, LOC_Os10g03260, LOC_Os01g42430, LOC_Os03g02010, LOC_Os08g24560, LOC_Os10g06440, LOC_Os04g26670, LOC_Os01g29450, LOC_Os10g39870, LOC_Os09g07790, LOC_Os11g13990, LOC_Os10g12710, LOC_Os05g17490, LOC_Os03g04840, LOC_Os02g05920, LOC_Os10g09320, LOC_Os12g41310, LOC_Os06g21690, LOC_Os01g63600, LOC_Os05g47880,
LOC_Os07g48660, LOC_Os04g32280, LOC_Os12g15505, LOC_Os01g36740, LOC_Os04g25060, LOC_Os08g32180, LOC_Os02g52410, LOC_Os05g01500, LOC_Os03g63290, LOC_Os02g57020, LOC_Os02g57480, LOC_Os04g25650, LOC_Os03g24030, LOC_Os07g09700, LOC_Os03g25340, LOC_Os03g26510, LOC_Os01g56620, LOC_Os05g01490, LOC_Os11g15570, LOC_Os05g07350, LOC_Os12g27150, LOC_Os06g38010, LOC_Os08g39520, LOC_Os01g64590, LOC_Os03g60279,
LOC_Os07g42600, LOC_Os05g18380, LOC_Os07g34060, LOC_Os12g02290, LOC_Os08g32240, LOC_Os12g12580, LOC_Os10g09210, LOC_Os02g40560, LOC_Os08g20350, LOC_Os03g28430, LOC_Os10g25140, LOC_Os09g31210, LOC_Os06g24870, LOC_Os07g07740, LOC_Os10g09400, LOC_Os12g13840, LOC_Os12g41300, LOC_Os10g22780, LOC_Os05g03000, LOC_Os04g41380, LOC_Os03g04460, LOC_Os05g02730, LOC_Os03g47610, LOC_Os03g23200, LOC_Os04g41370,
LOC_Os02g42600, LOC_Os01g16900, LOC_Os02g36100, LOC_Os09g24090, LOC_Os06g28800, LOC_Os06g47500, LOC_Os02g20430, LOC_Os04g23130, LOC_Os05g20510, LOC_Os04g01439, LOC_Os06g05780, LOC_Os06g32050, LOC_Os04g37990, LOC_Os08g08550, LOC_Os04g49720, LOC_Os07g01370, LOC_Os02g21925, LOC_Os04g57090, LOC_Os03g39362, LOC_Os03g51900, LOC_Os04g28050, LOC_Os11g38880, LOC_Os06g31430, LOC_Os01g65450, LOC_Os06g42170,
LOC_Os05g46340, LOC_Os12g28490, LOC_Os06g24540, LOC_Os05g35360, LOC_Os08g41830, LOC_Os11g36500, LOC_Os09g02810, LOC_Os01g65780, LOC_Os05g17260, LOC_Os08g02490, LOC_Os06g05100, LOC_Os10g06290, LOC_Os11g15470, LOC_Os01g61860, LOC_Os01g51580, LOC_Os12g26470, LOC_Os03g32410, LOC_Os06g15959, LOC_Os01g03070, LOC_Os02g12820, LOC_Os03g51530, LOC_Os09g14360, LOC_Os03g58730, LOC_Os02g51130, LOC_Os11g10880,
LOC_Os04g13180, LOC_Os03g61060, LOC_Os12g30230, LOC_Os11g24840, LOC_Os06g18140, LOC_Os02g19970, LOC_Os01g48874, LOC_Os11g48040, LOC_Os04g34060, LOC_Os03g44750, LOC_Os01g04310, LOC_Os04g45070, LOC_Os02g03860, LOC_Os04g02780, LOC_Os05g17910, LOC_Os06g37430, LOC_Os01g08750, LOC_Os12g01930, LOC_Os05g48630, LOC_Os09g01250, LOC_Os04g29580, LOC_Os10g16600, LOC_Os07g32810, LOC_Os07g49110, LOC_Os08g10430,
LOC_Os07g16850, LOC_Os07g13900, LOC_Os11g32080, LOC_Os11g18194, LOC_Os12g41130, LOC_Os04g01874, LOC_Os01g41410, LOC_Os02g46473, LOC_Os03g24580, LOC_Os09g10760, LOC_Os07g47830, LOC_Os06g50510, LOC_Os11g34860, LOC_Os01g51470, LOC_Os08g11780, LOC_Os11g30390, LOC_Os12g27160, LOC_Os08g03130, LOC_Os12g29010, LOC_Os02g16490, LOC_Os09g01120, LOC_Os08g43400, LOC_Os07g23410, LOC_Os09g18530, LOC_Os04g21340,
LOC_Os05g01380, LOC_Os12g28920, LOC_Os04g17160, LOC_Os03g23850, LOC_Os02g03590, LOC_Os04g41790, LOC_Os04g01124, LOC_Os01g70760, LOC_Os08g35740, LOC_Os04g56360, LOC_Os10g16480, LOC_Os03g23800, LOC_Os09g31502, LOC_Os08g40220, LOC_Os04g07060, LOC_Os10g12690, LOC_Os07g42380, LOC_Os04g55720, LOC_Os02g33390, LOC_Os04g47360, LOC_Os06g42490, LOC_Os05g08660, LOC_Os04g46130, LOC_Os05g01190, LOC_Os10g36620,
LOC_Os11g32210, LOC_Os06g17120, LOC_Os03g48180, LOC_Os07g36420, LOC_Os05g17540, LOC_Os01g39600, LOC_Os11g07670, LOC_Os01g56300, LOC_Os01g37060, LOC_Os02g30690, LOC_Os03g11410, LOC_Os01g71590, LOC_Os02g42440, LOC_Os12g08410, LOC_Os07g27580, LOC_Os05g17520, LOC_Os08g24570, LOC_Os01g26160, LOC_Os03g16400, LOC_Os07g09320, LOC_Os08g39880, LOC_Os03g07680, LOC_Os12g43730, LOC_Os10g17360, LOC_Os09g09980,
LOC_Os06g05580, LOC_Os06g23950, LOC_Os01g33950, LOC_Os08g42450, LOC_Os02g46920, LOC_Os09g17410, LOC_Os01g32930, LOC_Os10g12670, LOC_Os05g30810, LOC_Os07g36200, LOC_Os04g49410, LOC_Os02g43906, LOC_Os08g02870, LOC_Os03g14900, LOC_Os02g30310, LOC_Os09g36650, LOC_Os06g47260, LOC_Os11g39209, LOC_Os01g13960, LOC_Os06g35920, LOC_Os02g45820, LOC_Os07g14530, LOC_Os10g11690, LOC_Os09g17920, LOC_Os10g34490,
LOC_Os07g44040, LOC_Os10g17350, LOC_Os11g47039, LOC_Os03g41870, LOC_Os04g38400, LOC_Os03g57200, LOC_Os03g23760, LOC_Os12g34180, ITPK3, LOC_Os10g41696, LOC_Os11g04935, LOC_Os10g11666, LOC_Os02g37590, LOC_Os11g05750, LOC_Os09g13720, LOC_Os06g36060, LOC_Os03g64210, LOC_Os01g28100, LOC_Os01g38140, LOC_Os12g15740, LOC_Os05g35390, LOC_Os01g28120, LOC_Os04g05170, LOC_Os12g23580

Regulon: LOC_Os01g03720 targets
